Organism: Patiriisocius marinus. Proteins placed by automatic annotation (unreviewed entries).

Sub-pathway: IMP from 5-formamido-1-(5-phospho-D-ribosyl)imidazole-4-carboxamide
Step 1 of 1: IMP cyclohydrolase (EC 3.5.4.10); phosphoribosylaminoimidazolecarboxamide formyltransferase (EC 2.1.2.3). Genes: purH (ULMA_02830, A0A5J4IM38)
  IMP + H2O = 5-formamido-1-(5-phospho-D-ribosyl)imidazole-4-carboxamide [RHEA:18445]
  (6R)-10-formyltetrahydrofolate + 5-amino-1-(5-phospho-beta-D-ribosyl)imidazole-4-carboxamide = 5-formamido-1-(5-phospho-D-ribosyl)imidazole-4-carboxamide + (6S)-5,6,7,8-tetrahydrofolate [RHEA:22192]

Sub-pathway: N(1)-(5-phospho-D-ribosyl)glycinamide from 5-phospho-alpha-D-ribose 1-diphosphate
Step 2 of 2: phosphoribosylamine--glycine ligase (EC 6.3.4.13). Genes: purD (ULMA_08500, A0A5J4IWL7)
  5-phospho-beta-D-ribosylamine + glycine + ATP = N(1)-(5-phospho-beta-D-ribosyl)glycinamide + ADP + phosphate + H(+) [RHEA:17453]

Sub-pathway: N(2)-formyl-N(1)-(5-phospho-D-ribosyl)glycinamide from N(1)-(5-phospho-D-ribosyl)glycinamide (10-formyl THF route)
Step 1 of 1: phosphoribosylglycinamide formyltransferase 1 (EC 2.1.2.2). Genes: purN (ULMA_06680, A0A5J4IXL8)
  N(1)-(5-phospho-beta-D-ribosyl)glycinamide + (6R)-10-formyltetrahydrofolate = N(2)-formyl-N(1)-(5-phospho-beta-D-ribosyl)glycinamide + (6S)-5,6,7,8-tetrahydrofolate + H(+) [RHEA:15053]

Sub-pathway: N(2)-formyl-N(1)-(5-phospho-D-ribosyl)glycinamide from N(1)-(5-phospho-D-ribosyl)glycinamide (formate route)
Step 1 of 1: phosphoribosylglycinamide formyltransferase 2 (EC 6.3.1.21). Genes: purT (ULMA_19640, A0A5J4IY32)
  N(1)-(5-phospho-beta-D-ribosyl)glycinamide + formate + ATP = N(2)-formyl-N(1)-(5-phospho-beta-D-ribosyl)glycinamide + ADP + phosphate + H(+) [RHEA:24829]

Sub-pathway: 5-amino-1-(5-phospho-D-ribosyl)imidazole from N(2)-formyl-N(1)-(5-phospho-D-ribosyl)glycinamide
Step 1 of 2: phosphoribosylformylglycinamidine synthase (EC 6.3.5.3). Genes: purL (ULMA_12560, A0A5J4IZT4)
  N(2)-formyl-N(1)-(5-phospho-beta-D-ribosyl)glycinamide + L-glutamine + ATP + H2O = 2-formamido-N(1)-(5-O-phospho-beta-D-ribosyl)acetamidine + L-glutamate + ADP + phosphate + H(+) [RHEA:17129]
Step 2 of 2: phosphoribosylformylglycinamidine cyclo-ligase (EC 6.3.3.1). Genes: purM (ULMA_21050, A0A5J4J6A0)
  2-formamido-N(1)-(5-O-phospho-beta-D-ribosyl)acetamidine + ATP = 5-amino-1-(5-phospho-beta-D-ribosyl)imidazole + ADP + phosphate + H(+) [RHEA:23032]

Sub-pathway: 5-amino-1-(5-phospho-D-ribosyl)imidazole-4-carboxylate from 5-amino-1-(5-phospho-D-ribosyl)imidazole (N5-CAIR route)
Step 1 of 2: 5-(carboxyamino)imidazole ribonucleotide synthase (EC 6.3.4.18). Genes: purK (ULMA_00200, A0A5J4IUS2)
  5-amino-1-(5-phospho-beta-D-ribosyl)imidazole + hydrogencarbonate + ATP = 5-carboxyamino-1-(5-phospho-D-ribosyl)imidazole + ADP + phosphate + 2 H(+) [RHEA:19317]
Step 2 of 2: 5-(carboxyamino)imidazole ribonucleotide mutase (EC 5.4.99.18). Genes: purE (ULMA_00210, A0A5J4IWV2)
  5-carboxyamino-1-(5-phospho-D-ribosyl)imidazole + H(+) = 5-amino-1-(5-phospho-D-ribosyl)imidazole-4-carboxylate [RHEA:13193]

Sub-pathway: 5-amino-1-(5-phospho-D-ribosyl)imidazole-4-carboxamide from 5-amino-1-(5-phospho-D-ribosyl)imidazole-4-carboxylate
Step 1 of 2: phosphoribosylaminoimidazolesuccinocarboxamide synthase (EC 6.3.2.6). Genes: purC (ULMA_22490, A0A5J4J2W8)
  5-amino-1-(5-phospho-D-ribosyl)imidazole-4-carboxylate + L-aspartate + ATP = (2S)-2-[5-amino-1-(5-phospho-beta-D-ribosyl)imidazole-4-carboxamido]succinate + ADP + phosphate + 2 H(+) [RHEA:22628]
Step 2 of 2: adenylosuccinate lyase (EC 4.3.2.2). Genes: purB (ULMA_12950, A0A5J4J3Z5)
  (2S)-2-[5-amino-1-(5-phospho-beta-D-ribosyl)imidazole-4-carboxamido]succinate = 5-amino-1-(5-phospho-beta-D-ribosyl)imidazole-4-carboxamide + fumarate [RHEA:23920]
  N(6)-(1,2-dicarboxyethyl)-AMP = fumarate + AMP [RHEA:16853]

Pathway: IMP biosynthesis via de novo pathway (purine metabolism) in Patiriisocius marinus.
